LPS core biosynthesis in Aeromonas lusitana

Class: Bacterial outer membrane biogenesis. Proteins placed by automatic annotation (unreviewed entries).

Member: D-glycero-beta-D-manno-heptose-7-phosphate kinase (EC 2.7.1.167); D-glycero-beta-D-manno-heptose 1-phosphate adenylyltransferase (EC 2.7.7.70). Genes: hldE (CUC44_03920, A0A2M8HD11)
  D-glycero-beta-D-manno-heptose 7-phosphate + ATP = D-glycero-beta-D-manno-heptose 1,7-bisphosphate + ADP + H(+) [RHEA:27473]
  D-glycero-beta-D-manno-heptose 1-phosphate + ATP + H(+) = ADP-D-glycero-beta-D-manno-heptose + diphosphate [RHEA:27465]
Member: lipid IVA 3-deoxy-D-manno-octulosonic acid transferase (EC 2.4.99.12). Genes: CUC44_19140 (A0A2M8H4W4)
  lipid IVA (E. coli) + CMP-3-deoxy-beta-D-manno-octulosonate = alpha-Kdo-(2->6)-lipid IVA (E. coli) + CMP + H(+) [RHEA:28066]
Member: 3-deoxy-D-manno-octulosonic acid kinase (EC 2.7.1.166). Genes: kdkA (CUC44_20005, A0A2M8H4G2)
  an alpha-Kdo-(2->6)-lipid IVA + ATP = a 4-O-phospho-alpha-Kdo-(2->6)-lipid IVA + ADP + H(+) [RHEA:74271]
